Organism: Pisum sativum
Source: MapMan bin assignment (PLAZA 5.0)

Genes assigned to this bin (1):
- Psat6g157920

MapMan bin: Coenzyme metabolism > prenylquinone biosynthesis > accessory protein activities > ABC1-type kinase (COQ8)
Identifier: 7.8.5.2
Parent bin: Coenzyme metabolism > prenylquinone biosynthesis > accessory protein activities
